# Folate biosynthesis - Hafnia paralvei
KEGG pathway hpar00790
Organism: Hafnia paralvei (Prokaryotes > Bacteria > Enterobacteria > Hafnia)
Genes are placed on KEGG's reference pathway by orthology. The organism may not use every step.
Only part of this genome's gene assignments is listed here.
Class: Metabolism > Metabolism of cofactors and vitamins

## Tetrahydrofolate biosynthesis, GTP => THF (module M00126, complete in this genome)
(1) GTP => Formamidopyrimidine nucleoside triphosphate. GTP + H2O <=> Formamidopyrimidine nucleoside triphosphate (R00428, EC 3.5.4.16). Catalysed by GTP cyclohydrolase IA: AL518_18125.
(2) Formamidopyrimidine nucleoside triphosphate => 2,5-Diaminopyrimidine nucleoside triphosphate. Formamidopyrimidine nucleoside triphosphate + H2O <=> 2,5-Diaminopyrimidine nucleoside triphosphate + Formate (R05046, EC 3.5.4.16). Catalysed by GTP cyclohydrolase IA: AL518_18125.
(3) 2,5-Diaminopyrimidine nucleoside triphosphate <=> 2,5-Diamino-6-(5'-triphosphoryl-3',4'-trihydroxy-2'-oxopentyl)-amino-4-oxopyrimidine (R05048, EC 3.5.4.16). Catalysed by GTP cyclohydrolase IA: AL518_18125.
(4) 2,5-Diamino-6-(5'-triphosphoryl-3',4'-trihydroxy-2'-oxopentyl)-amino-4-oxopyrimidine => 7,8-Dihydroneopterin 3'-triphosphate. 7,8-Dihydroneopterin 3'-triphosphate + H2O <=> 2,5-Diamino-6-(5'-triphosphoryl-3',4'-trihydroxy-2'-oxopentyl)-amino-4-oxopyrimidine (R04639, EC 3.5.4.16). Catalysed by GTP cyclohydrolase IA: AL518_18125.
(5) 7,8-Dihydroneopterin 3'-triphosphate => Dihydroneopterin phosphate. 7,8-Dihydroneopterin 3'-triphosphate + H2O <=> Dihydroneopterin phosphate + Diphosphate (R04638, EC 3.6.1.67). Catalysed by dihydroneopterin triphosphate diphosphatase: AL518_16010.
(6) Dihydroneopterin phosphate => 7,8-Dihydroneopterin. Reaction R04621.
  Alternative to steps 5-6: 7,8-Dihydroneopterin 3'-triphosphate => 7,8-Dihydroneopterin. 7,8-Dihydroneopterin 3'-triphosphate + 3 H2O <=> 7,8-Dihydroneopterin + 3 Orthophosphate (R04620, EC 3.1.3.1). Catalysed by alkaline phosphatase: AL518_00825.
(7) 7,8-Dihydroneopterin => 6-(Hydroxymethyl)-7,8-dihydropterin. 7,8-Dihydroneopterin <=> Glycolaldehyde + 6-(Hydroxymethyl)-7,8-dihydropterin (R03504, EC 4.1.2.25). Catalysed by 7,8-dihydroneopterin aldolase/epimerase/oxygenase: folB (AL518_01685).
(8) 6-(Hydroxymethyl)-7,8-dihydropterin => 6-Hydroxymethyl-7,8-dihydropterin diphosphate. ATP + 6-(Hydroxymethyl)-7,8-dihydropterin <=> AMP + 6-Hydroxymethyl-7,8-dihydropterin diphosphate (R03503, EC 2.7.6.3). Catalysed by 2-amino-4-hydroxy-6-hydroxymethyldihydropteridine diphosphokinase: AL518_08675.
(9) From the product of step 7: 6-(Hydroxymethyl)-7,8-dihydropterin => Dihydropteroate. 6-(Hydroxymethyl)-7,8-dihydropterin + 4-Aminobenzoate <=> Dihydropteroate + H2O (R03066, EC 2.5.1.15). Catalysed by dihydropteroate synthase: AL518_02015.
(10) From the product of step 8: 6-Hydroxymethyl-7,8-dihydropterin diphosphate => Dihydropteroate. 6-Hydroxymethyl-7,8-dihydropterin diphosphate + 4-Aminobenzoate <=> Diphosphate + Dihydropteroate (R03067, EC 2.5.1.15). Catalysed by dihydropteroate synthase: AL518_02015.
(11) Dihydropteroate => Dihydrofolate. ATP + Dihydropteroate + L-Glutamate <=> ADP + Orthophosphate + Dihydrofolate (R02237, EC 6.3.2.12, 6.3.2.17). Catalysed by dihydrofolate synthase / folylpolyglutamate synthase: AL518_11325.
(12) Dihydrofolate <=> Tetrahydrofolate. Tetrahydrofolate + NAD+ <=> Dihydrofolate + NADH + H+ (R00936, EC 1.5.1.3). Catalysed by dihydrofolate reductase: AL518_08205; dihydromonapterin reductase / dihydrofolate reductase: AL518_14900. Alternatively: Tetrahydrofolate + NADP+ <=> Dihydrofolate + NADPH + H+ (R00939, EC 1.5.1.3). Catalysed by dihydrofolate reductase: AL518_08205; dihydromonapterin reductase / dihydrofolate reductase: AL518_14900.

## PreQ1 biosynthesis, GTP => 7-Aminomethyl-7-deazaguanine (module M00988, complete in this genome)
(1) GTP => Formamidopyrimidine nucleoside triphosphate. Reaction R00428 (AL518_18125), as in step 1 of module M00126.
(2) Formamidopyrimidine nucleoside triphosphate => 2,5-Diaminopyrimidine nucleoside triphosphate. Reaction R05046 (AL518_18125), as in step 2 of module M00126.
(3) 2,5-Diaminopyrimidine nucleoside triphosphate => 2,5-Diamino-6-(5'-triphosphoryl-3',4'-trihydroxy-2'-oxopentyl)-amino-4-oxopyrimidine. Reaction R05048 (AL518_18125), as in step 3 of module M00126.
(4) 2,5-Diamino-6-(5'-triphosphoryl-3',4'-trihydroxy-2'-oxopentyl)-amino-4-oxopyrimidine => 7,8-Dihydroneopterin 3'-triphosphate. Reaction R04639 (AL518_18125), as in step 4 of module M00126.
(5) 7,8-Dihydroneopterin 3'-triphosphate => 6-Carboxy-5,6,7,8-tetrahydropterin. 7,8-Dihydroneopterin 3'-triphosphate + H2O <=> 6-Carboxy-5,6,7,8-tetrahydropterin + Acetaldehyde + Triphosphate (R09959, EC 4.1.2.50). Catalysed by 6-pyruvoyltetrahydropterin/6-carboxytetrahydropterin synthase: queD (AL518_10390).
(6) 6-Carboxy-5,6,7,8-tetrahydropterin => 7-Carboxy-7-carbaguanine. 6-Carboxy-5,6,7,8-tetrahydropterin <=> 7-Carboxy-7-carbaguanine + Ammonia (R10002, EC 4.3.99.3). Catalysed by 7-carboxy-7-deazaguanine synthase: AL518_10365.
(7) 7-Carboxy-7-carbaguanine => 7-Cyano-7-carbaguanine. 2 ATP + Ammonia + 7-Carboxy-7-carbaguanine <=> 2 AMP + 2 Diphosphate + 7-Cyano-7-carbaguanine (R09978, EC 6.3.4.20). Catalysed by 7-cyano-7-deazaguanine synthase: AL518_10110.
(8) 7-Cyano-7-carbaguanine => 7-Aminomethyl-7-carbaguanine. 7-Aminomethyl-7-carbaguanine + 2 NADP+ <=> 7-Cyano-7-carbaguanine + 2 NADPH + 2 H+ (R07605, EC 1.7.1.13). Catalysed by 7-cyano-7-deazaguanine reductase: AL518_08900.

## Molybdenum cofactor biosynthesis, GTP => molybdenum cofactor (module M00880, complete in this genome)
(1) GTP => (8S)-3',8-Cyclo-7,8-dihydroguanosine 5'-triphosphate. GTP + S-Adenosyl-L-methionine + Reduced acceptor <=> (8S)-3',8-Cyclo-7,8-dihydroguanosine 5'-triphosphate + 5'-Deoxyadenosine + L-Methionine + Acceptor (R09394, EC 4.1.99.22). Catalysed by GTP 3',8-cyclase: AL518_11775.
(2) (8S)-3',8-Cyclo-7,8-dihydroguanosine 5'-triphosphate => Precursor Z. (8S)-3',8-Cyclo-7,8-dihydroguanosine 5'-triphosphate + H2O <=> Precursor Z + Diphosphate (R11372, EC 4.6.1.17). Catalysed by cyclic pyranopterin monophosphate synthase: moaC (AL518_11780).
(3) Precursor Z => Molybdopterin. Precursor Z + 2 Thiocarboxy-[sulfur-carrier protein] <=> Molybdopterin + 2 Sulfur-carrier protein (R09395, EC 2.8.1.12). Catalysed by molybdopterin synthase catalytic subunit: AL518_11790.
(4) Molybdopterin => Adenylated molybdopterin. ATP + Molybdopterin <=> Diphosphate + Adenylated molybdopterin (R09726, EC 2.7.7.75). Catalysed by molybdopterin adenylyltransferase: AL518_08065.
(5) Adenylated molybdopterin => Molybdoenzyme molybdenum cofactor. Adenylated molybdopterin + Molybdate <=> Molybdoenzyme molybdenum cofactor + AMP + H2O (R09735, EC 2.10.1.1). Catalysed by molybdopterin molybdotransferase: AL518_18150.

## Further reactions
  GTP => 2,5-Diamino-6-(5-phospho-D-ribosylamino)pyrimidin-4(3H)-one. GTP + 4 H2O <=> Formate + 2,5-Diamino-6-(5-phospho-D-ribosylamino)pyrimidin-4(3H)-one + 2 Orthophosphate (R00425, EC 3.5.4.25). Catalysed by GTP cyclohydrolase II: ribA (AL518_13185).
  7,8-Dihydroneopterin 3'-triphosphate => 6-Pyruvoyltetrahydropterin. 7,8-Dihydroneopterin 3'-triphosphate <=> 6-Pyruvoyltetrahydropterin + Triphosphate (R04286, EC 4.2.3.12). Catalysed by 6-pyruvoyltetrahydropterin/6-carboxytetrahydropterin synthase: queD.
  7,8-Dihydroneopterin 3'-triphosphate <=> 7,8-Dihydromonapterin 3'-triphosphate (R11082, EC 5.1.99.7). Catalysed by D-erythro-7,8-dihydroneopterin triphosphate epimerase: AL518_11380.
  7,8-Dihydroneopterin => 7,8-Dihydroxanthopterin. 7,8-Dihydroneopterin + Oxygen <=> 7,8-Dihydroxanthopterin + Formate + Glycolaldehyde (R11037, EC 1.13.11.81). Catalysed by 7,8-dihydroneopterin aldolase/epimerase/oxygenase: folB.
  7,8-Dihydroneopterin <=> 7,8-Dihydromonapterin (R11073, EC 5.1.99.8). Catalysed by 7,8-dihydroneopterin aldolase/epimerase/oxygenase: folB.
  7,8-Dihydromonapterin => 5,6,7,8-Tetrahydromonapterin. 5,6,7,8-Tetrahydromonapterin + NADP+ <=> 7,8-Dihydromonapterin + NADPH + H+ (R11019, EC 1.5.1.50). Catalysed by dihydromonapterin reductase / dihydrofolate reductase: AL518_14900.
  4-(beta-D-Ribofuranosyl)aniline 5'-phosphate + 6-Hydroxymethyl-7,8-dihydropterin diphosphate => N-[(7,8-Dihydropterin-6-yl)methyl]-4-(beta-D-ribofuranosyl)aniline 5'-phosphate. 6-Hydroxymethyl-7,8-dihydropterin diphosphate + 4-(beta-D-Ribofuranosyl)aniline 5'-phosphate <=> N-[(7,8-Dihydropterin-6-yl)methyl]-4-(beta-D-ribofuranosyl)aniline 5'-phosphate + Diphosphate (R10339, EC 2.5.1.105). Catalysed by 7,8-dihydropterin-6-yl-methyl-4-(beta-D-ribofuranosyl)aminobenzene 5'-phosphate synthase: AL518_17770.
  Dihydrofolate <=> Folate. Dihydrofolate + NAD+ <=> Folate + NADH + H+ (R02235, EC 1.5.1.3). Catalysed by dihydrofolate reductase: AL518_08205.
  Folate => Tetrahydrofolate. Tetrahydrofolate + 2 NAD+ <=> Folate + 2 NADH + 2 H+ (R00937, EC 1.5.1.3). Catalysed by dihydrofolate reductase: AL518_08205.
  Tetrahydrofolate <=> THF-L-glutamate. ATP + Tetrahydrofolate + L-Glutamate <=> ADP + Orthophosphate + THF-L-glutamate (R00942, EC 6.3.2.17). Catalysed by dihydrofolate synthase / folylpolyglutamate synthase: AL518_11325.
  Folate => Tetrahydrofolate. Tetrahydrofolate + 2 NADP+ <=> Folate + 2 NADPH + 2 H+ (R00940, EC 1.5.1.3). Catalysed by dihydrofolate reductase: AL518_08205.
  Dihydrofolate <=> Folate. Dihydrofolate + NADP+ <=> Folate + NADPH + H+ (R02236, EC 1.5.1.3). Catalysed by dihydrofolate reductase: AL518_08205.
  7,8-Dihydrobiopterin => Tetrahydrobiopterin. Tetrahydrobiopterin + NADP+ <=> 7,8-Dihydrobiopterin + NADPH + H+ (R11765, EC 1.5.1.3). Catalysed by dihydrofolate reductase: AL518_08205.
  Molybdoenzyme molybdenum cofactor => Guanylyl molybdenum cofactor. Molybdoenzyme molybdenum cofactor + GTP <=> Guanylyl molybdenum cofactor + Diphosphate (R11581, EC 2.7.7.77). Catalysed by molybdenum cofactor guanylyltransferase: mobA (AL518_04935).
  Molybdoenzyme molybdenum cofactor => Cytidylyl molybdenum cofactor. Molybdoenzyme molybdenum cofactor + CTP <=> Cytidylyl molybdenum cofactor + Diphosphate (R11582, EC 2.7.7.76). Catalysed by molybdenum cofactor cytidylyltransferase: AL518_06615.
  Chorismate => 4-Amino-4-deoxychorismate. Chorismate + L-Glutamine <=> 4-Amino-4-deoxychorismate + L-Glutamate (R01716, EC 2.6.1.85). Catalysed by para-aminobenzoate synthetase component II: AL518_06080; para-aminobenzoate synthetase component I: pabB (AL518_14220).
  4-Amino-4-deoxychorismate => 4-Aminobenzoate. 4-Amino-4-deoxychorismate <=> 4-Aminobenzoate + Pyruvate (R05553, EC 4.1.3.38). Catalysed by 4-amino-4-deoxychorismate lyase: AL518_13155.
  THF-polyglutamate <=> THF-polyglutamate. ATP + THF-polyglutamate(n) + L-Glutamate <=> ADP + Orthophosphate + THF-polyglutamate(n+1) (R04241, EC 6.3.2.17). Catalysed by dihydrofolate synthase / folylpolyglutamate synthase: AL518_11325.

## Modules complete in this genome
  Tetrahydrofolate biosynthesis, GTP => THF (M00126)
  Molybdenum cofactor biosynthesis, GTP => molybdenum cofactor (M00880)
  PreQ1 biosynthesis, GTP => 7-Aminomethyl-7-deazaguanine (M00988)
